# Lipid metabolism > glycerolipid metabolism > phosphatidylcholine biosynthesis > choline homeostasis > choline kinase

Organism: Zea mays
Source: MapMan bin assignment (MapMan store resource 537)

Genes assigned to this bin (3):
- LOC100192922 (uncharacterized LOC100192922)
- LOC100279839 (putative choline kinase 2)
- LOC100286064 (uncharacterized LOC100286064)

Identifier: 5.2.5.5.2
Parent bin: Lipid metabolism > glycerolipid metabolism > phosphatidylcholine biosynthesis > choline homeostasis
